Mucin type O-glycan biosynthesis - Hemitrygon akajei (red stingray)
KEGG pathway haka00512
Organism: Hemitrygon akajei (red stingray) (Eukaryotes > Animals > other Vertebrates > Cartilaginous fishes)
Genes are placed on KEGG's reference pathway by orthology. The organism may not use every step.
Class: Metabolism > Glycan biosynthesis and metabolism

## O-glycan biosynthesis, mucin type core (module M00056, partly present)
1. [Protein]-L-serine + UDP-N-acetyl-D-galactosamine => Tn antigen. UDP-N-acetyl-D-galactosamine + [Protein]-L-serine <=> UDP + Tn antigen (R05907, EC 2.4.1.41). Catalysed by polypeptide N-acetylgalactosaminyltransferase: 140721360, galnt16 (140725245), galnt13 (140728509), 140728514, galnt3 (140728555), galntl6 (140728910), galnt7 (140728912), 140729758, galnt9 (140730904), galnt17 (140731776), galnt12 (140732091), galnt4 (140732093), galnt1 (140732115), 140732171, galnt11 (140732377), galnt14 (140733176), galnt2 (140733354), 140739301, 140741108.
2. Tn antigen => Thomsen-Friedenreich antigen. UDP-D-galactose + Tn antigen <=> UDP + Thomsen-Friedenreich antigen (R05908, EC 2.4.1.122). Catalysed by C1GALT1-specific chaperone 1: c1galt1c1 (140734300).
3. Thomsen-Friedenreich antigen => (Gal)1 (GalNAc)1 (GlcNAc)1 (Ser/Thr)1. UDP-N-acetyl-D-glucosamine + Thomsen-Friedenreich antigen <=> UDP + G00025 (R05912, EC 2.4.1.102). Catalysed by beta-1,3-galactosyl-O-glycosyl-glycoprotein beta-1,6-N-acetylglucosaminyltransferase: 140740746; beta-1,6-N-acetylglucosaminyltransferase 4: 140729026.
4. From the product of step 1: Tn antigen => (GalNAc)1 (GlcNAc)1 (Ser/Thr)1. Reaction R05909. No gene is listed for this step.
5. (GalNAc)1 (GlcNAc)1 (Ser/Thr)1 => (GalNAc)1 (GlcNAc)2 (Ser/Thr)1. Reaction R05915. No gene is listed for this step.
6. From the product of step 1: Tn antigen => (GalNAc)1 (GlcNAc)1 (Ser/Thr)1. UDP-N-acetyl-D-glucosamine + Tn antigen <=> UDP + G00031 (R05910, EC 2.4.1.102). Catalysed by beta-1,3-galactosyl-O-glycosyl-glycoprotein beta-1,6-N-acetylglucosaminyltransferase: 140740746.

## Further reactions
* Thomsen-Friedenreich antigen => Sialyl T antigen. CMP-N-acetylneuraminate + Thomsen-Friedenreich antigen <=> CMP + Sialyl T antigen (R05913, EC 2.4.3.4). Catalysed by beta-galactoside alpha-2,3-sialyltransferase (sialyltransferase 4B): st3gal2 (140740493).
* Sialyl T antigen => (Gal)1 (GalNAc)1 (Neu5Ac)2 (Ser/Thr)1. CMP-N-acetylneuraminate + Sialyl T antigen <=> CMP + G00027 (R05914, EC 2.4.3.3, 2.4.3.7). Catalysed by N-acetylgalactosaminide alpha-2,6-sialyltransferase (sialyltransferase 7C): st6galnac3 (140736725), 140740272; alpha-N-acetylgalactosaminide alpha-2,6-sialyltransferase (sialyltransferase 7B): st6galnac (140714759).
* Thomsen-Friedenreich antigen => (Gal)1 (GalNAc)1 (Neu5Ac)1 (Ser/Thr)1. CMP-N-acetylneuraminate + Thomsen-Friedenreich antigen <=> CMP + G10794 (R12704, EC 2.4.3.3). Catalysed by alpha-N-acetylgalactosaminide alpha-2,6-sialyltransferase (sialyltransferase 7B): st6galnac.
* (GalNAc)1 (GlcNAc)1 (Ser/Thr)1 => (Gal)1 (GalNAc)1 (GlcNAc)1 (Ser/Thr)1. UDP-D-galactose + G00031 <=> UDP + G00032 (R07628, EC 2.4.1.-). Catalysed by beta-1,4-galactosyltransferase 5: 140736014.
